4 hydroxyphenylacetate catabolism in Nitrosomonas cryotolerans ATCC 49181
Subsystem of EMBL GEMs Nitrosomonas cryotolerans ATCC 49181, a genome-scale metabolic model of Nitrosomonas cryotolerans ATCC 49181. It holds 6 reactions and 3 genes.
The model file names no subsystems; reactions are grouped by the subsystem or pathway that their identifiers have in BiGG, VMH, KEGG or MetaCyc, so a group may be only a fragment of its pathway.

1. 2hh24dd hydratase
   H2O + 2-Hydroxyhepta-2-4-dienedioate → 4-Hydroxy-2-ketopimelate  (cytosol)
   Genes: WP_051537664.1

2. 4h2kpi Lyase, EC 4.1.2.52
   4-Hydroxy-2-ketopimelate → Pyruvate + Succinic semialdehyde  (cytosol)
   Genes: WP_028461594.1

3. 4 hydroxyphenylacetate 3 monooxygenase FADH2, EC 1.14.14.9
   Flavin adenine dinucleotide reduced + O2 + 4-Hydroxyphenylacetate → Flavin adenine dinucleotide oxidized + H2O + 3-4-Dihydroxyphenylacetate  (cytosol)

4. 3 4 dihydroxyphenylacetate 2 3 dioxygenase, EC 1.13.11.15
   O2 + 3-4-Dihydroxyphenylacetate → H+ + 2-Hydroxy-5-carboxymethylmuconate-Semialdehyde  (cytosol)
   Genes: WP_028461829.1

5. 4 carboxy 2 hydroxymuconate 6 semialdehyde dehydrogenase, EC 1.2.1.60
   H2O + Nicotinamide adenine dinucleotide + 2-Hydroxy-5-carboxymethylmuconate-Semialdehyde → 2 H+ + Nicotinamide adenine dinucleotide - reduced + 5-Carboxymethyl-2-hydroxymuconate  (cytosol)

6. 5 carboxymethyl 2 hydroxymuconate delta isomerase, EC 5.3.3.10
   5-Carboxymethyl-2-hydroxymuconate → 5-Carboxy-2-oxohept-3-enedioate  (cytosol)

Genes: WP_051537664.1, WP_028461594.1, WP_028461829.1